Gut microbiome atlas model msp_1375: Steroid hormone biosynthesis
Organism: unclassified Dialister (metagenomic species pangenome msp_1375)
8 reactions.
The model file names no subsystems; reactions are grouped by the subsystem or pathway that their identifiers have in BiGG, VMH, KEGG or MetaCyc, so a group may be only a fragment of its pathway.

- NADPH + H+ + Progesterone -> NADP + 5alpha-Pregnane-3,20-dione in the cytosol. 5alpha-pregnane-3,20-dione:NADP+ 5-oxidoreductase (EC 1.3.1.30), no gene assigned.
- S-Adenosyl-L-methionine + 2-Hydroxyestrone -> S-Adenosyl-homocysteine + H+ + 2-Methoxyestrone in the cytosol. rxn03258 (EC 2.1.1.6), no gene assigned.
- S-Adenosyl-L-methionine + 2-OH-Estradiol -> S-Adenosyl-homocysteine + H+ + 2-Methoxyestradiol-17beta in the cytosol. rxn03260 (EC 2.1.1.-), no gene assigned.
- NADH + H+ + Urocortisone -> NAD + Cortolone in the cytosol. Cortolone:NAD+ oxidoreductase (EC 1.1.1.53), no gene assigned.
- NADH + H+ + Urocortisol -> NAD + Cortol in the cytosol. Cortol:NAD+ oxidoreductase (EC 1.1.1.53), no gene assigned.
- NADH + H+ + 5beta-Pregnane-3alpha,21-diol-11,20-dione -> NAD + 3alpha,20alpha,21-Trihydroxy-5beta-pregnane-11-one in the cytosol. 3alpha,20alpha,21-Trihydroxy-5beta-pregnane-11-one:NAD+ (EC 1.1.1.53), no gene assigned.
- NADH + H+ + 3alpha-Hydroxy-5beta-pregnane-20-one -> NAD + Diol in the cytosol. Pregnanediol:NAD+ oxidoreductase (EC 1.1.1.53), no gene assigned.
- NADPH + H+ + DOC <-> NADP + Allopregnane-21-ol-3,20-dione in the cytosol. 5alpha-Dihydrodeoxycorticosterone:NADP+ 5-oxidoreductase (EC 1.3.1.30), no gene assigned.